Glycine biosynthesis in Shewanella violacea DSS12

Class: Amino-acid biosynthesis. Proteins placed by automatic annotation (unreviewed entries).

Sub-pathway: glycine from L-serine
Step 1 of 1: glycine hydroxymethyltransferase (EC 2.1.2.1). Genes: glyA (SVI_3200, D4ZAX6)
  (6R)-5,10-methylene-5,6,7,8-tetrahydrofolate + glycine + H2O = (6S)-5,6,7,8-tetrahydrofolate + L-serine [RHEA:15481]
